NAD salvage pathway II (PNC IV cycle) in Cladosiphon okamuranus
Subsystem of cokagem C.okamuranus carotenoid curated, a genome-scale metabolic model of Cladosiphon okamuranus. It holds 3 reactions and 4 genes.

reaction | equation | compartment | EC | gene rule | PMID
NAD+ diphosphatase | NAD+ + H2O => AMP + β-nicotinamide D-ribonucleotide + 2 H+ | cytosol | - | g7105.t1 | -
nicotinate-mononucleotide adenylyltransferase | ATP + H+ + β-nicotinate D-ribonucleotide => nicotinate adenine dinucleotide + diphosphate | cytosol | - | (g15649.t2) or (g15649.t1) | -
NAD+ synthetase, glutamine dependent | H2O + nicotinate adenine dinucleotide + ATP + L-glutamine => H+ + L-glutamate + NAD+ + AMP + diphosphate | cytosol | - | g4877.t1 | -